Glutathione metabolism in Thermoactinomyces mirandus

Class: Sulfur metabolism. Proteins placed by automatic annotation (unreviewed entries).

Member: glutathione gamma-glutamate hydrolase (EC 3.4.19.13); gamma-glutamyltransferase (EC 2.3.2.2). Genes: ggt (H2C83_08180, A0A7W1XS55)
  an S-substituted glutathione + H2O = an S-substituted L-cysteinylglycine + L-glutamate [RHEA:59468]
  an N-terminal (5-L-glutamyl)-[peptide] + an alpha-amino acid = 5-L-glutamyl amino acid + an N-terminal L-alpha-aminoacyl-[peptide] [RHEA:23904]
  glutathione + H2O = L-cysteinylglycine + L-glutamate [RHEA:28807]
